Organism: Candidatus Nitrospira inopinata. Proteins placed by automatic annotation (unreviewed entries).

Sub-pathway: 5-aminolevulinate from L-glutamyl-tRNA(Glu)
Step 1 of 2: glutamyl-tRNA reductase (EC 1.2.1.70). Genes: hemA (NITINOP_2477, A0A0S4KVN9)
  (S)-4-amino-5-oxopentanoate + tRNA(Glu) + NADP(+) = L-glutamyl-tRNA(Glu) + NADPH + H(+) [RHEA:12344]
Step 2 of 2: glutamate-1-semialdehyde 2,1-aminomutase (EC 5.4.3.8). Genes: hemL (NITINOP_1492, A0A0S4KPV0)
  (S)-4-amino-5-oxopentanoate = 5-aminolevulinate [RHEA:14265]

Sub-pathway: coproporphyrinogen-III from 5-aminolevulinate
Step 1 of 4: porphobilinogen synthase (EC 4.2.1.24). Genes: hemB (NITINOP_2481, A0A0S4KVS6)
  2 5-aminolevulinate = porphobilinogen + 2 H2O + H(+) [RHEA:24064]
Step 4 of 4: uroporphyrinogen decarboxylase (EC 4.1.1.37). Genes: hemE (NITINOP_2217, A0A0S4KT23)
  uroporphyrinogen III + 4 H(+) = coproporphyrinogen III + 4 CO2 [RHEA:19865]

Pathway: protoporphyrin-IX biosynthesis (porphyrin-containing compound metabolism) in Candidatus Nitrospira inopinata.
